# One carbon pool by folate - Streptomyces globisporus
KEGG pathway sgb00670
Organism: Streptomyces globisporus (Prokaryotes > Bacteria > Actinomycetota > Streptomyces)
Derived from the reference map by orthology, which does not show that the pathway is active here.
Class: Metabolism > Metabolism of cofactors and vitamins

## Betaine biosynthesis, choline => betaine (module M00555, complete in this genome)
Step 1: Choline => Betaine aldehyde. Choline + Oxygen <=> Betaine aldehyde + Hydrogen peroxide (R01022, EC 1.1.3.17). Catalysed by choline oxidase: WQO_27655.
Step 2: Betaine aldehyde => Betaine. Betaine aldehyde + NAD+ + H2O <=> Betaine + NADH + 2 H+ (R02565, EC 1.2.1.8). Catalysed by betaine-aldehyde dehydrogenase: WQO_26265, WQO_26320, WQO_27665, WQO_30200. Alternatively: Betaine aldehyde + NADP+ + H2O <=> Betaine + NADPH + 2 H+ (R02566, EC 1.2.1.8). Catalysed by betaine-aldehyde dehydrogenase: WQO_26265, WQO_26320, WQO_27665, WQO_30200. Alternatively: Betaine aldehyde + Oxygen + H2O <=> Betaine + Hydrogen peroxide (R08211, EC 1.1.3.17). Catalysed by choline oxidase: WQO_27655.

## Methionine degradation (module M00035, complete in this genome)
Step 1: L-Methionine => S-Adenosyl-L-methionine. Orthophosphate + Diphosphate + S-Adenosyl-L-methionine <=> ATP + L-Methionine + H2O (R00177, EC 2.5.1.6). Catalysed by S-adenosylmethionine synthetase: WQO_05105.
Step 2: S-Adenosyl-L-methionine => S-Adenosyl-L-homocysteine. S-Adenosyl-L-methionine + DNA cytosine <=> S-Adenosyl-L-homocysteine + 5-Methylcytosine in DNA (R04858, EC 2.1.1.37). Catalysed by DNA (cytosine-5)-methyltransferase 1: WQO_12155, WQO_19010, WQO_19130, WQO_21170.
Step 3: S-Adenosyl-L-homocysteine => L-Homocysteine. S-Adenosyl-L-homocysteine + H2O <=> Adenosine + L-Homocysteine (R00192, EC 3.13.2.1). Catalysed by adenosylhomocysteinase: WQO_12955.
Step 4: L-Serine + L-Homocysteine => L-Cystathionine. L-Serine + L-Homocysteine <=> L-Cystathionine + H2O (R01290, EC 4.2.1.22). Catalysed by cystathionine beta-synthase: WQO_13265.

## C1-unit interconversion, prokaryotes (module M00140, partly present)
Step 1: Tetrahydrofolate <=> 5,10-Methylenetetrahydrofolate. 5,10-Methylenetetrahydrofolate + Glycine + H2O <=> Tetrahydrofolate + L-Serine (R00945, EC 2.1.2.1). Catalysed by glycine hydroxymethyltransferase: glyA (WQO_24495), WQO_24660, WQO_25265.
Step 2: 5,10-Methylenetetrahydrofolate <=> 5,10-Methenyltetrahydrofolate. 5,10-Methylenetetrahydrofolate + NADP+ <=> 5,10-Methenyltetrahydrofolate + NADPH (R01220, EC 1.5.1.5). Catalysed by methylenetetrahydrofolate dehydrogenase (NADP+) / methenyltetrahydrofolate cyclohydrolase: WQO_22005.
Step 3: 5,10-Methenyltetrahydrofolate <=> 10-Formyltetrahydrofolate. 5,10-Methenyltetrahydrofolate + H2O <=> 10-Formyltetrahydrofolate + H+ (R01655, EC 3.5.4.9). Catalysed by methylenetetrahydrofolate dehydrogenase (NADP+) / methenyltetrahydrofolate cyclohydrolase: WQO_22005.
Step 4: 10-Formyltetrahydrofolate <=> Tetrahydrofolate. Reaction R00943. No gene is listed for this step.

## Further reactions
L-Cystathionine => L-Cysteine. L-Cystathionine + H2O <=> L-Cysteine + Ammonia + 2-Oxobutanoate (R01001, EC 4.4.1.1). Catalysed by cystathionine gamma-lyase: WQO_17420.
5-Methyltetrahydrofolate <=> Tetrahydrofolate. 5-Methyltetrahydrofolate + L-Homocysteine <=> Tetrahydrofolate + L-Methionine (R00946, EC 2.1.1.13). Catalysed by 5-methyltetrahydrofolate--homocysteine methyltransferase: WQO_06045.
Tetrahydrofolate <=> 5,10-Methylenetetrahydrofolate. [Protein]-S8-aminomethyldihydrolipoyllysine + Tetrahydrofolate <=> Dihydrolipoylprotein + 5,10-Methylenetetrahydrofolate + Ammonia (R04125, EC 2.1.2.10). Catalysed by glycine cleavage system T protein (aminomethyltransferase): WQO_25275.
5,10-Methylenetetrahydrofolate <=> Tetrahydrofolate. 5,10-Methylenetetrahydrofolate + dUMP + NADPH + H+ <=> Tetrahydrofolate + dTMP + NADP+ (R06613, EC 2.1.1.148). Catalysed by thymidylate synthase (FAD): WQO_26630.
5,10-Methylenetetrahydrofolate => 5-Methyltetrahydrofolate. 5-Methyltetrahydrofolate + NAD+ <=> 5,10-Methylenetetrahydrofolate + NADH + H+ (R07168, EC 1.5.1.54). Catalysed by methylenetetrahydrofolate reductase (NADH): WQO_08320.
5,10-Methenyltetrahydrofolate => Folinic acid. Folinic acid <=> 5,10-Methenyltetrahydrofolate + H2O (R02300, EC 2.1.2.10). Catalysed by glycine cleavage system T protein (aminomethyltransferase): WQO_25275.
Folinic acid => 5,10-Methenyltetrahydrofolate. ATP + Folinic acid + H+ <=> ADP + Orthophosphate + 5,10-Methenyltetrahydrofolate (R02301, EC 6.3.3.2). Catalysed by 5-formyltetrahydrofolate cyclo-ligase: WQO_14020.
5,10-Methenyltetrahydrofolate => Tetrahydrofolate. 5'-Phosphoribosylglycinamide + 5,10-Methenyltetrahydrofolate + H2O <=> 5'-Phosphoribosyl-N-formylglycinamide + Tetrahydrofolate (R04326, EC 2.1.2.2). Catalysed by phosphoribosylglycinamide formyltransferase 1: WQO_21985.
10-Formyltetrahydrofolate => Tetrahydrofolate. 10-Formyltetrahydrofolate + H2O <=> Formate + Tetrahydrofolate (R00944, EC 3.5.1.10). Catalysed by formyltetrahydrofolate deformylase: purU (WQO_20430).
10-Formyltetrahydrofolate <=> Tetrahydrofolate. 10-Formyltetrahydrofolate + 5'-Phosphoribosylglycinamide <=> Tetrahydrofolate + 5'-Phosphoribosyl-N-formylglycinamide (R04325, EC 2.1.2.2). Catalysed by phosphoribosylglycinamide formyltransferase 1: WQO_21985.
10-Formyltetrahydrofolate <=> Tetrahydrofolate. 10-Formyltetrahydrofolate + 1-(5'-Phosphoribosyl)-5-amino-4-imidazolecarboxamide <=> Tetrahydrofolate + 1-(5'-Phosphoribosyl)-5-formamido-4-imidazolecarboxamide (R04560, EC 2.1.2.3). Catalysed by phosphoribosylaminoimidazolecarboxamide formyltransferase / IMP cyclohydrolase: purH (WQO_21990).
L-Homocysteine => L-Methionine. S-Methyl-L-methionine + L-Homocysteine <=> 2 L-Methionine (R11063, EC 2.1.1.10). Catalysed by homocysteine S-methyltransferase: WQO_27465.

## Other genes on the map
WQO_04660: glycine dehydrogenase (aminomethyl-transferring) [K00281; EC 1.4.4.2]
WQO_08670: dihydrolipoamide dehydrogenase [K00382; EC 1.8.1.4]
WQO_25270: glycine cleavage system protein H [K02437]

## Modules complete in this genome
Methionine degradation (M00035)
Cysteine biosynthesis, homocysteine + serine => cysteine (M00338)
Betaine biosynthesis, choline => betaine (M00555)
Glycine cleavage system (M00621)
